D-glucarate degradation in Mesorhizobium muleiense

Class: Carbohydrate acid metabolism. Proteins placed by automatic annotation (unreviewed entries).

Sub-pathway: 2,5-dioxopentanoate from D-glucarate
Step 2 of 2: 5-dehydro-4-deoxyglucarate dehydratase (EC 4.2.1.41). Genes: SAMN05428953_101431 (A0A1G8INM3)
  5-dehydro-4-deoxy-D-glucarate + H(+) = 2,5-dioxopentanoate + CO2 + H2O [RHEA:24608]
